Target: Nrip3
Organism: Mus musculus (translated from human by orthology)
Evidence: text mining, prediction, high-throughput screens or automatic expansion of pathway diagrams; not curated as such by hand
Identifier: Q6GQT2

Text-mined or predicted regulation:
1. Transcription factors without a cited paper, each regulates transcription of Nrip3: Egr1, Fos, Hnf4a, Stat1 [PAZAR, DoRothEA confidence D]